PGSC0003DMG400019455 targets
Solanum tuberosum, PlantRegMap

Method: promoter motif matches that lie in conserved elements or pass the FunTFBS conservation filter

Targets with a functional binding site (FunTFBS) (38):
PGSC0003DMG400000088, PGSC0003DMG400001549, PGSC0003DMG400006128, PGSC0003DMG400006271, PGSC0003DMG400006855, PGSC0003DMG400006933, PGSC0003DMG400006977, PGSC0003DMG400009072, PGSC0003DMG400010892, PGSC0003DMG400012577, PGSC0003DMG400012624, PGSC0003DMG400014210, PGSC0003DMG400014482, PGSC0003DMG400015456, PGSC0003DMG400018247, PGSC0003DMG400018544, PGSC0003DMG400019518, PGSC0003DMG400020609, PGSC0003DMG400020620, PGSC0003DMG400020683, PGSC0003DMG400022836, PGSC0003DMG400022897, PGSC0003DMG400025001, PGSC0003DMG400028033, PGSC0003DMG400028468,
PGSC0003DMG400028650, PGSC0003DMG400029489, PGSC0003DMG400030505, PGSC0003DMG400031468, PGSC0003DMG400031815, PGSC0003DMG400032149, PGSC0003DMG400032793, PGSC0003DMG400033876, PGSC0003DMG400035836, PGSC0003DMG401033568, PGSC0003DMG402000796, PGSC0003DMG402008678, PGSC0003DMG402021549

Targets with a motif in a conserved element (167):
PGSC0003DMG400028167 PGSC0003DMG401005721 PGSC0003DMG400030596 PGSC0003DMG400024310 PGSC0003DMG400018276 PGSC0003DMG400027021 PGSC0003DMG400032108 PGSC0003DMG400001847 PGSC0003DMG400014208 PGSC0003DMG400004062 PGSC0003DMG400026189 PGSC0003DMG400026382 PGSC0003DMG402026767 PGSC0003DMG400012547 PGSC0003DMG400002776 PGSC0003DMG400022731 PGSC0003DMG400008988 PGSC0003DMG400030461 PGSC0003DMG400023270 PGSC0003DMG400028656 PGSC0003DMG400010622 PGSC0003DMG400028418 PGSC0003DMG400023907 PGSC0003DMG400033078 PGSC0003DMG400027194
PGSC0003DMG400001252 PGSC0003DMG400012496 PGSC0003DMG400031778 PGSC0003DMG400021426 PGSC0003DMG400002762 PGSC0003DMG400045983 PGSC0003DMG400029107 PGSC0003DMG400015597 PGSC0003DMG400024128 PGSC0003DMG400014490 PGSC0003DMG400020299 PGSC0003DMG401026767 PGSC0003DMG400012824 PGSC0003DMG400009975 PGSC0003DMG400008248 PGSC0003DMG400018336 PGSC0003DMG400001323 PGSC0003DMG400002676 PGSC0003DMG400024508 PGSC0003DMG400006454 PGSC0003DMG400026181 PGSC0003DMG400024632 PGSC0003DMG400003578 PGSC0003DMG400023323 PGSC0003DMG400002601
PGSC0003DMG400031777 PGSC0003DMG400005997 PGSC0003DMG400011057 PGSC0003DMG400014800 PGSC0003DMG400043872 PGSC0003DMG400000711 PGSC0003DMG400019150 PGSC0003DMG400015058 PGSC0003DMG400027117 PGSC0003DMG400022388 PGSC0003DMG400021454 PGSC0003DMG400008853 PGSC0003DMG400012562 PGSC0003DMG400009892 PGSC0003DMG400029729 PGSC0003DMG400037972 PGSC0003DMG400019419 PGSC0003DMG400040194 PGSC0003DMG400027857 PGSC0003DMG400027092 PGSC0003DMG400024134 PGSC0003DMG400000605 PGSC0003DMG400030326 PGSC0003DMG402000056 PGSC0003DMG400026226
PGSC0003DMG400020195 PGSC0003DMG400005204 PGSC0003DMG400030083 PGSC0003DMG400027736 PGSC0003DMG400030030 PGSC0003DMG400006093 PGSC0003DMG400021507 PGSC0003DMG400019528 PGSC0003DMG400040262 PGSC0003DMG400023216 PGSC0003DMG400022828 PGSC0003DMG400000597 PGSC0003DMG400004802 PGSC0003DMG400000114 PGSC0003DMG400010038 PGSC0003DMG400006224 SAR2 PGSC0003DMG402015901 PGSC0003DMG400026941 PGSC0003DMG401011946 PGSC0003DMG400029466 PGSC0003DMG400021745 PGSC0003DMG400030617 PGSC0003DMG400009245 RBCS
PGSC0003DMG400013753 PGSC0003DMG400018307 PGSC0003DMG400017580 PGSC0003DMG400007134 PGSC0003DMG400019641 PGSC0003DMG400020241 PGSC0003DMG400023766 DXS1 PGSC0003DMG402006194 PGSC0003DMG400025808 PGSC0003DMG400021414 PGSC0003DMG400014214 PGSC0003DMG400016844 PGSC0003DMG400036542 PGSC0003DMG400009111 PGSC0003DMG400024948 PGSC0003DMG400009877 PGSC0003DMG400020291 PGSC0003DMG400026434 PGSC0003DMG400005931 PGSC0003DMG400000823 PGSC0003DMG400016892 PGSC0003DMG400001042 PGSC0003DMG400025553 PGSC0003DMG401012482
PGSC0003DMG400007178 PGSC0003DMG400019299 PGSC0003DMG402003286 PGSC0003DMG400023272 PGSC0003DMG400022356 PGSC0003DMG400009574 PGSC0003DMG400029302 PGSC0003DMG400029727 PGSC0003DMG400002703 PGSC0003DMG401025788 PGSC0003DMG400015502 PGSC0003DMG400018488 PGSC0003DMG400020137 PGSC0003DMG400012174 PGSC0003DMG401023951 PGSC0003DMG400018657 PGSC0003DMG400017777 PGSC0003DMG400000631 PGSC0003DMG400009384 PGSC0003DMG400027521 PGSC0003DMG400003622 PGSC0003DMG400031081 PGSC0003DMG400000661 PGSC0003DMG400046574 PGSC0003DMG400003654
PGSC0003DMG400003754 PGSC0003DMG400024465 PGSC0003DMG400009982 PGSC0003DMG400026500 PGSC0003DMG400027362 PGSC0003DMG400021322 PGSC0003DMG400014487 PGSC0003DMG400005773 PGSC0003DMG400008894 PGSC0003DMG400008834 PGSC0003DMG400002146 PGSC0003DMG400020437 PGSC0003DMG400017567 PGSC0003DMG400008989 PGSC0003DMG400030970 PGSC0003DMG401019151 PGSC0003DMG400014459
